One subsystem of EMBL GEMs Dyadobacter koreensis DSM 19938, a genome-scale metabolic model of Dyadobacter koreensis DSM 19938: 3 reactions and 2 genes.
The model file names no subsystems; reactions are grouped by the subsystem or pathway that their identifiers have in BiGG, VMH, KEGG or MetaCyc, so a group may be only a fragment of its pathway.

reaction | equation | compartment | EC | gene rule | PMID
Gluconokinase | ATP + D Gluconate → 6-Phospho-D-gluconate + ADP + H+ | cytosol | 2.7.1.12 | WP_090335391.1 | -
Inositol catabolic reactions  lumped | ATP + 2-Inosose → ADP + Dihydroxyacetone phosphate + 2 H+ + Malonate semialdehyde | cytosol | - | - | -
B phosphoglucomutase | Beta D glucose 6 phosphate ⇌ Beta D Glucose 1 phosphate | cytosol | 5.4.2.6 | WP_090334762.1 | -

Genes: WP_090335391.1, WP_090334762.1

Subsystem: Carbohydrates and related molecules